Naphthalene degradation in Burkholderia multivorans (strain ATCC 17616 / 249)
Subsystem of Path2Models BMID000000142843, a genome-scale metabolic model of Burkholderia multivorans (strain ATCC 17616 / 249). It holds 7 reactions and 12 genes.
The model assigns no subsystems; reactions are grouped by the KEGG pathway of their KEGG reaction, so a group may be only a fragment of its pathway. Arrows are two-way because the pipeline did not curate directions.

reaction | equation | compartment | EC | gene rule | PMID
salicylate,NADH:oxygen oxidoreductase (1-hydroxylating, decarboxylating) | 2 H(+) + NADH(2-) + salicylate + dioxygen ⇌ CO(2) + catechol + H2O + NAD(+) | intracellular | 1.14.13.1 | BMULJ_04070 or BMULJ_04471 or MetaCyc_GIYO_3960_MONOMER or MetaCyc_GIYO_4067_MONOMER or MetaCyc_GIYO_4468_MONOMER | -
salicylate,NADH:oxygen oxidoreductase (1-hydroxylating,decarboxylating) | H(+) + H(+) + NADH(2-) + dioxygen + 3-methylsalicylate ⇌ 3-methylcatechol + CO(2) + H2O + NAD(+) | intracellular | 1.14.13.1 | BMULJ_04070 or BMULJ_04471 | -
salicylate,NADH:oxygen oxidoreductase (1-hydroxylating,decarboxylating) | H(+) + H(+) + NADH(2-) + dioxygen + 4-Hydroxymethylsalicylate ⇌ 4-Hydroxymethylcatechol + CO(2) + H2O + NAD(+) | intracellular | 1.14.13.1 | BMULJ_04070 or BMULJ_04471 | -
salicylate,NADH:oxygen oxidoreductase (1-hydroxylating,decarboxylating) | 2 H(+) + NADH(2-) + dioxygen + 4-methylsalicylate ⇌ CO(2) + H2O + NAD(+) + 4-methylcatechol | intracellular | 1.14.13.1 | BMULJ_04070 or BMULJ_04471 or MetaCyc_GIYO_3960_MONOMER or MetaCyc_GIYO_4067_MONOMER or MetaCyc_GIYO_4468_MONOMER | -
1-hydroxymethylnaphthalene:NAD+ oxidoreductase | H(+) + NADH(2-) + 1-naphthaldehyde ⇌ (1-naphthyl)methanol + NAD(+) | intracellular | 1.1.1.1 | BMULJ_01740 or BMULJ_02567 or BMULJ_03339 or BMULJ_03937 or BMULJ_05620 or BMULJ_05877 | -
(2-naphthyl)methanol:NAD+ oxidoreductase | H(+) + NADH(2-) + 2-naphthaldehyde ⇌ (2-naphthyl)methanol + NAD(+) | intracellular | 1.1.1.1, 1.1.1.90 | BMULJ_01740 or BMULJ_02567 or BMULJ_03339 or BMULJ_03937 or BMULJ_05620 or BMULJ_05877 | -
2-hydroxy-2H-chromene-2-carboxylate---(3E)-4-(2-hydroxyphenyl)-2-oxobut-3-enoate isomerase | 2-hydroxychromene-2-carboxylate ⇌ (3E)-4-(2-hydroxyphenyl)-2-oxobut-3-enoate | intracellular | 5.99.1.4 | MetaCyc_GIYO_5203_MONOMER | -

Genes: BMULJ_04070, BMULJ_04471, MetaCyc_GIYO_3960_MONOMER, MetaCyc_GIYO_4067_MONOMER, MetaCyc_GIYO_4468_MONOMER, BMULJ_01740, BMULJ_02567, BMULJ_03339, BMULJ_03937, BMULJ_05620, BMULJ_05877, MetaCyc_GIYO_5203_MONOMER